Lipopolysaccharide biosynthesis - Rhodanobacter thiooxydans
KEGG pathway rth00540
Organism: Rhodanobacter thiooxydans (Prokaryotes > Bacteria > other Gammaproteobacteria > Rhodanobacter)
The steps and any description are KEGG's general ones. This genome's genes are matched to them by orthology.
Class: Metabolism > Glycan biosynthesis and metabolism

KDO2-lipid A biosynthesis, Raetz pathway, LpxL-LpxM type (module M00060, partly present)
Step 1: UDP-N-acetyl-alpha-D-glucosamine => UDP-3-O-(3-hydroxytetradecanoyl)-N-acetylglucosamine. (3R)-3-Hydroxytetradecanoyl-[acyl-carrier protein] + UDP-N-acetyl-alpha-D-glucosamine <=> Acyl-carrier protein + UDP-3-O-(3-hydroxytetradecanoyl)-N-acetylglucosamine (R04567, EC 2.3.1.129). Catalysed by UDP-N-acetylglucosamine acyltransferase: lpxA (LRK53_06650).
Step 2: UDP-3-O-(3-hydroxytetradecanoyl)-N-acetylglucosamine => UDP-3-O-(3-hydroxytetradecanoyl)-D-glucosamine. UDP-3-O-(3-hydroxytetradecanoyl)-N-acetylglucosamine + H2O <=> UDP-3-O-(3-hydroxytetradecanoyl)-D-glucosamine + Acetate (R04587, EC 3.5.1.108). Catalysed by UDP-3-O-[3-hydroxymyristoyl] N-acetylglucosamine deacetylase: lpxC (LRK53_16220).
Step 3: UDP-3-O-(3-hydroxytetradecanoyl)-D-glucosamine => UDP-2,3-bis(3-hydroxytetradecanoyl)glucosamine. UDP-3-O-(3-hydroxytetradecanoyl)-D-glucosamine + (3R)-3-Hydroxytetradecanoyl-[acyl-carrier protein] <=> UDP-2,3-bis(3-hydroxytetradecanoyl)glucosamine + Acyl-carrier protein (R04550, EC 2.3.1.191). Catalysed by UDP-3-O-[3-hydroxymyristoyl] glucosamine N-acyltransferase: lpxD (LRK53_06660).
Step 4: UDP-2,3-bis(3-hydroxytetradecanoyl)glucosamine => Lipid X. UDP-2,3-bis(3-hydroxytetradecanoyl)glucosamine + H2O <=> UMP + Lipid X (R04549, EC 3.6.1.54). Catalysed by UDP-2,3-diacylglucosamine hydrolase: LRK53_13610.
Step 5: UDP-2,3-bis(3-hydroxytetradecanoyl)glucosamine + Lipid X => Lipid A disaccharide. UDP-2,3-bis(3-hydroxytetradecanoyl)glucosamine + Lipid X <=> UDP + Lipid A disaccharide (R04606, EC 2.4.1.182). Catalysed by lipid-A-disaccharide synthase: lpxB (LRK53_06645).
Step 6: Lipid A disaccharide => 2,3,2'3'-Tetrakis(3-hydroxytetradecanoyl)-D-glucosaminyl-1,6-beta-D-glucosamine 1,4'-bisphosphate. ATP + Lipid A disaccharide <=> ADP + 2,3,2'3'-Tetrakis(3-hydroxytetradecanoyl)-D-glucosaminyl-1,6-beta-D-glucosamine 1,4'-bisphosphate (R04657, EC 2.7.1.130). Catalysed by tetraacyldisaccharide 4'-kinase: lpxK (LRK53_12570).
Step 7: 2,3,2'3'-Tetrakis(3-hydroxytetradecanoyl)-D-glucosaminyl-1,6-beta-D-glucosamine 1,4'-bisphosphate => 3-Deoxy-D-manno-octulosonyl-lipid IV(A). 2,3,2'3'-Tetrakis(3-hydroxytetradecanoyl)-D-glucosaminyl-1,6-beta-D-glucosamine 1,4'-bisphosphate + CMP-3-deoxy-D-manno-octulosonate <=> 3-Deoxy-D-manno-octulosonyl-lipid IV(A) + CMP (R04658, EC 2.4.99.12). Catalysed by 3-deoxy-D-manno-octulosonic-acid transferase: waaA (LRK53_01730).
Step 8: 3-Deoxy-D-manno-octulosonyl-lipid IV(A) => KDO2-lipid IVA. 3-Deoxy-D-manno-octulosonyl-lipid IV(A) + CMP-3-deoxy-D-manno-octulosonate <=> KDO2-lipid IVA + CMP (R05074, EC 2.4.99.13). Catalysed by 3-deoxy-D-manno-octulosonic-acid transferase: waaA.
Step 9: KDO2-lipid IVA => Lauroyl-KDO2-lipid IV(A). Dodecanoyl-[acyl-carrier protein] + KDO2-lipid IVA <=> Lauroyl-KDO2-lipid IV(A) + Acyl-carrier protein (R05146, EC 2.3.1.241). Catalysed by Kdo2-lipid IVA lauroyltransferase/acyltransferase: LRK53_01095, lpxL (LRK53_01725).
Step 10: Lauroyl-KDO2-lipid IV(A) => KDO2-lipid A. Reaction R05075. No gene is listed for this step.

Further reactions
  3-Deoxy-D-manno-octulosonyl-lipid IV(A) => 4-O-Phospho-alpha-Kdo-(2->6)-lipid IVA. 3-Deoxy-D-manno-octulosonyl-lipid IV(A) + ATP <=> 4-O-Phospho-alpha-Kdo-(2->6)-lipid IVA + ADP (R09767, EC 2.7.1.166). Catalysed by 3-deoxy-D-manno-octulosonic acid kinase: LRK53_08790.
  KDO2-lipid A => (S)-2-Hydroxymyristate-modified lipid A. KDO2-lipid A + 2-Oxoglutarate + Oxygen <=> (S)-2-Hydroxymyristate-modified lipid A + Succinate + CO2 (R12210, EC 1.14.11.-). Catalysed by beta-hydroxylase: LRK53_13555.
  D-Arabinose 5-phosphate => 3-Deoxy-D-manno-octulosonate 8-phosphate. 3-Deoxy-D-manno-octulosonate 8-phosphate + Orthophosphate <=> Phosphoenolpyruvate + D-Arabinose 5-phosphate + H2O (R03254, EC 2.5.1.55). Catalysed by 2-dehydro-3-deoxyphosphooctonate aldolase (KDO 8-P synthase): kdsA (LRK53_12315).
  3-Deoxy-D-manno-octulosonate 8-phosphate => 3-Deoxy-D-manno-octulosonate. 3-Deoxy-D-manno-octulosonate 8-phosphate + H2O <=> 3-Deoxy-D-manno-octulosonate + Orthophosphate (R03350, EC 3.1.3.45). Catalysed by 3-deoxy-D-manno-octulosonate 8-phosphate phosphatase (KDO 8-P phosphatase): LRK53_15685.
  3-Deoxy-D-manno-octulosonate => CMP-3-deoxy-D-manno-octulosonate. CTP + 3-Deoxy-D-manno-octulosonate <=> Diphosphate + CMP-3-deoxy-D-manno-octulosonate (R03351, EC 2.7.7.38). Catalysed by 3-deoxy-manno-octulosonate cytidylyltransferase (CMP-KDO synthetase): kdsB (LRK53_09765).
  Octadecanoyl-[acyl-carrier protein] + H. pylori KDO2-lipid IVA <=> Stearoyl-KDO2-lipid IVA + Acyl-carrier protein (R12193, EC 2.3.1.-). Catalysed by Kdo2-lipid IVA lauroyltransferase/acyltransferase: LRK53_01095, lpxL.
  D-Arabinose 5-phosphate <=> D-Ribulose 5-phosphate (R01530, EC 5.3.1.13). Catalysed by arabinose-5-phosphate isomerase: LRK53_15680.
  3-Deoxy-D-manno-octulosonyl-lipid IV(A) + CMP-3-deoxy-D-manno-octulosonate <=> Di[3-deoxy-D-manno-octulosonyl]-lipid IV(A) + CMP (R06285, EC 2.4.99.13). Catalysed by 3-deoxy-D-manno-octulosonic-acid transferase: waaA.

Other genes on the map
  LRK53_02895: O-antigen ligase family protein [K02847; EC 2.4.99.26]
